A KEGG organism pathway
Organism: Arthrobacter sunyaminii (Prokaryotes > Bacteria > Actinomycetota > Arthrobacter)
Derived from the reference map by orthology, which does not show that the pathway is active here.

Reaction sequence 1:
Step 1: Pyruvate + Thiamin diphosphate => 2-(alpha-Hydroxyethyl)thiamine diphosphate. Pyruvate + Thiamin diphosphate <=> 2-(alpha-Hydroxyethyl)thiamine diphosphate + CO2 (R00014, EC 1.2.4.1). Catalysed by pyruvate dehydrogenase E1 component: aceE (KG104_11815).
Step 2: 2-(alpha-Hydroxyethyl)thiamine diphosphate + Enzyme N6-(lipoyl)lysine <=> [Dihydrolipoyllysine-residue acetyltransferase] S-acetyldihydrolipoyllysine + Thiamin diphosphate (R03270, EC 1.2.4.1). Catalysed by pyruvate dehydrogenase E1 component: aceE.
Step 3: [Dihydrolipoyllysine-residue acetyltransferase] S-acetyldihydrolipoyllysine => Acetyl-CoA + Enzyme N6-(dihydrolipoyl)lysine. Acetyl-CoA + Enzyme N6-(dihydrolipoyl)lysine <=> CoA + [Dihydrolipoyllysine-residue acetyltransferase] S-acetyldihydrolipoyllysine (R02569, EC 2.3.1.12). Catalysed by pyruvate dehydrogenase E2 component (dihydrolipoyllysine-residue acetyltransferase): sucB (KG104_07120).
* Alternative to steps 1-3: Pyruvate => Acetyl-CoA. Pyruvate + CoA + NAD+ <=> Acetyl-CoA + CO2 + NADH + H+ (R00209, EC 1.2.1.104). Catalysed by pyruvate dehydrogenase E1 component: aceE; dihydrolipoyl dehydrogenase: lpdA (KG104_07125), lpdA (KG104_10075); pyruvate dehydrogenase E2 component (dihydrolipoyllysine-residue acetyltransferase): sucB.
Step 4: Enzyme N6-(dihydrolipoyl)lysine <=> Enzyme N6-(lipoyl)lysine. Enzyme N6-(dihydrolipoyl)lysine + NAD+ <=> Enzyme N6-(lipoyl)lysine + NADH + H+ (R07618, EC 1.8.1.4). Catalysed by dihydrolipoyl dehydrogenase: lpdA.

Reaction sequence 2:
Step 1: Octanoyl-[acp] => [Lipoyl-carrier protein E2]-N6-octanoyl-L-lysine. Octanoyl-[acp] + Lipoyl-carrier protein E2 <=> [Lipoyl-carrier protein E2]-N6-octanoyl-L-lysine + Acyl-carrier protein (R12427, EC 2.3.1.181). Catalysed by lipoyl(octanoyl) transferase: lipB (KG104_07010).
Step 2: [Lipoyl-carrier protein E2]-N6-octanoyl-L-lysine => Enzyme N6-(dihydrolipoyl)lysine. [Lipoyl-carrier protein E2]-N6-octanoyl-L-lysine + [Fe-S] cluster scaffold protein carrying a [4Fe-4S]2+ cluster + 2 S-Adenosyl-L-methionine + 2 Reduced [2Fe-2S] ferredoxin + 8 H+ <=> Enzyme N6-(dihydrolipoyl)lysine + [Fe-S] cluster scaffold protein + 2 Hydrogen sulfide + 4 Fe2+ + 2 L-Methionine + 2 5'-Deoxyadenosine + 2 Oxidized [2Fe-2S] ferredoxin (R12423, EC 2.8.1.8). Catalysed by lipoyl synthase: lipA (KG104_07005).
Step 3: From the substrate of step 1: Octanoyl-[acp] => [Glycine cleavage system H]-N6-octanoyl-L-lysine. Octanoyl-[acp] + Glycine cleavage system H <=> [Glycine cleavage system H]-N6-octanoyl-L-lysine + Acyl-carrier protein (R12428, EC 2.3.1.181). Catalysed by lipoyl(octanoyl) transferase: lipB.
Step 4: [Glycine cleavage system H]-N6-octanoyl-L-lysine => Dihydrolipoylprotein. [Glycine cleavage system H]-N6-octanoyl-L-lysine + [Fe-S] cluster scaffold protein carrying a [4Fe-4S]2+ cluster + 2 S-Adenosyl-L-methionine + 2 Reduced [2Fe-2S] ferredoxin + 8 H+ <=> Dihydrolipoylprotein + [Fe-S] cluster scaffold protein + 2 Hydrogen sulfide + 4 Fe2+ + 2 L-Methionine + 2 5'-Deoxyadenosine + 2 Oxidized [2Fe-2S] ferredoxin (R12424, EC 2.8.1.8). Catalysed by lipoyl synthase: lipA.

Reaction sequence 3:
Step 1: Glycine + Lipoylprotein <=> [Protein]-S8-aminomethyldihydrolipoyllysine + CO2 (R03425, EC 1.4.4.2). Catalysed by glycine cleavage system P protein (glycine dehydrogenase): gcvP (KG104_17115).
Step 2: [Protein]-S8-aminomethyldihydrolipoyllysine + Tetrahydrofolate <=> Dihydrolipoylprotein + 5,10-Methylenetetrahydrofolate + Ammonia (R04125, EC 2.1.2.10). Catalysed by glycine cleavage system T protein (aminomethyltransferase): gcvT (KG104_17110).
Step 3: Dihydrolipoylprotein <=> Lipoylprotein. Dihydrolipoylprotein + NAD+ <=> Lipoylprotein + NADH + H+ (R03815, EC 1.8.1.4). Catalysed by dihydrolipoyl dehydrogenase: lpdA.
Step 4: From the substrate of step 2: Glycine + Tetrahydrofolate => Ammonia + 5,10-Methylenetetrahydrofolate. Glycine + Tetrahydrofolate + NAD+ <=> 5,10-Methylenetetrahydrofolate + Ammonia + CO2 + NADH + H+ (R01221, EC 1.4.1.27). Catalysed by glycine cleavage system P protein (glycine dehydrogenase): gcvP; dihydrolipoyl dehydrogenase: lpdA; glycine cleavage system T protein (aminomethyltransferase): gcvT; glycine cleavage system H protein: gcvH (KG104_17105).

Further reactions:
* Links Enzyme N6-(dihydrolipoyl)lysine + 2-Methylpropanoyl-CoA and [Dihydrolipoyllysine-residue (2-methylpropanoyl)transferase] S-(2-methylpropanoyl)dihydrolipoyllysine. 2-Methylpropanoyl-CoA + Enzyme N6-(dihydrolipoyl)lysine <=> CoA + [Dihydrolipoyllysine-residue (2-methylpropanoyl)transferase] S-(2-methylpropanoyl)dihydrolipoyllysine (R02662, EC 2.3.1.168). Catalysed by 2-oxoisovalerate dehydrogenase E2 component (dihydrolipoyl transacylase): KG104_05910, KG104_15270, KG104_17325.
* Links Enzyme N6-(dihydrolipoyl)lysine + (S)-2-Methylbutanoyl-CoA and [Dihydrolipoyllysine-residue (2-methylpropanoyl)transferase] S-(2-methylbutanoyl)dihydrolipoyllysine. (S)-2-Methylbutanoyl-CoA + Enzyme N6-(dihydrolipoyl)lysine <=> CoA + [Dihydrolipoyllysine-residue (2-methylpropanoyl)transferase] S-(2-methylbutanoyl)dihydrolipoyllysine (R03174, EC 2.3.1.168). Catalysed by 2-oxoisovalerate dehydrogenase E2 component (dihydrolipoyl transacylase): KG104_05910, KG104_15270, KG104_17325.
* Links Enzyme N6-(dihydrolipoyl)lysine + 3-Methylbutanoyl-CoA and [Dihydrolipoyllysine-residue (2-methylpropanoyl)transferase] S-(3-methylbutanoyl)dihydrolipoyllysine. 3-Methylbutanoyl-CoA + Enzyme N6-(dihydrolipoyl)lysine <=> CoA + [Dihydrolipoyllysine-residue (2-methylpropanoyl)transferase] S-(3-methylbutanoyl)dihydrolipoyllysine (R04097, EC 2.3.1.168). Catalysed by 2-oxoisovalerate dehydrogenase E2 component (dihydrolipoyl transacylase): KG104_05910, KG104_15270, KG104_17325.
* 2-Oxoglutarate + Thiamin diphosphate => 3-Carboxy-1-hydroxypropyl-ThPP. 2-Oxoglutarate + Thiamin diphosphate <=> 3-Carboxy-1-hydroxypropyl-ThPP + CO2 (R00621, EC 1.2.4.2). Catalysed by multifunctional 2-oxoglutarate metabolism enzyme: KG104_13015.
* 3-Carboxy-1-hydroxypropyl-ThPP + Enzyme N6-(lipoyl)lysine <=> [Dihydrolipoyllysine-residue succinyltransferase] S-succinyldihydrolipoyllysine + Thiamin diphosphate (R03316, EC 1.2.4.2). Catalysed by multifunctional 2-oxoglutarate metabolism enzyme: KG104_13015.
* Links Thiamin diphosphate + 3-Methyl-2-oxobutanoic acid and 2-Methyl-1-hydroxypropyl-ThPP. 3-Methyl-2-oxobutanoic acid + Thiamin diphosphate <=> 2-Methyl-1-hydroxypropyl-ThPP + CO2 (R07599, EC 1.2.4.4). Catalysed by 2-oxoisovalerate dehydrogenase E1 component subunit alpha: pdhA (KG104_05900), pdhA (KG104_15280), pdhA (KG104_17335); 2-oxoisovalerate dehydrogenase E1 component subunit beta: KG104_05905, KG104_15275, KG104_17330.
* Links 2-Methyl-1-hydroxypropyl-ThPP + Enzyme N6-(lipoyl)lysine and Thiamin diphosphate + [Dihydrolipoyllysine-residue (2-methylpropanoyl)transferase] S-(2-methylpropanoyl)dihydrolipoyllysine. 2-Methyl-1-hydroxypropyl-ThPP + Enzyme N6-(lipoyl)lysine <=> [Dihydrolipoyllysine-residue (2-methylpropanoyl)transferase] S-(2-methylpropanoyl)dihydrolipoyllysine + Thiamin diphosphate (R07600, EC 1.2.4.4). Catalysed by 2-oxoisovalerate dehydrogenase E1 component subunit alpha: pdhA; 2-oxoisovalerate dehydrogenase E1 component subunit beta: KG104_05905, KG104_15275, KG104_17330.
* Links Thiamin diphosphate + 4-Methyl-2-oxopentanoate and 3-Methyl-1-hydroxybutyl-ThPP. 4-Methyl-2-oxopentanoate + Thiamin diphosphate <=> 3-Methyl-1-hydroxybutyl-ThPP + CO2 (R07601, EC 1.2.4.4). Catalysed by 2-oxoisovalerate dehydrogenase E1 component subunit alpha: pdhA; 2-oxoisovalerate dehydrogenase E1 component subunit beta: KG104_05905, KG104_15275, KG104_17330.
* Links 3-Methyl-1-hydroxybutyl-ThPP + Enzyme N6-(lipoyl)lysine and Thiamin diphosphate + [Dihydrolipoyllysine-residue (2-methylpropanoyl)transferase] S-(3-methylbutanoyl)dihydrolipoyllysine. 3-Methyl-1-hydroxybutyl-ThPP + Enzyme N6-(lipoyl)lysine <=> [Dihydrolipoyllysine-residue (2-methylpropanoyl)transferase] S-(3-methylbutanoyl)dihydrolipoyllysine + Thiamin diphosphate (R07602, EC 1.2.4.4). Catalysed by 2-oxoisovalerate dehydrogenase E1 component subunit alpha: pdhA; 2-oxoisovalerate dehydrogenase E1 component subunit beta: KG104_05905, KG104_15275, KG104_17330.
* Links Thiamin diphosphate + (S)-3-Methyl-2-oxopentanoic acid and 2-Methyl-1-hydroxybutyl-ThPP. (S)-3-Methyl-2-oxopentanoic acid + Thiamin diphosphate <=> 2-Methyl-1-hydroxybutyl-ThPP + CO2 (R07603, EC 1.2.4.4). Catalysed by 2-oxoisovalerate dehydrogenase E1 component subunit alpha: pdhA; 2-oxoisovalerate dehydrogenase E1 component subunit beta: KG104_05905, KG104_15275, KG104_17330.
* Links 2-Methyl-1-hydroxybutyl-ThPP + Enzyme N6-(lipoyl)lysine and Thiamin diphosphate + [Dihydrolipoyllysine-residue (2-methylpropanoyl)transferase] S-(2-methylbutanoyl)dihydrolipoyllysine. 2-Methyl-1-hydroxybutyl-ThPP + Enzyme N6-(lipoyl)lysine <=> [Dihydrolipoyllysine-residue (2-methylpropanoyl)transferase] S-(2-methylbutanoyl)dihydrolipoyllysine + Thiamin diphosphate (R07604, EC 1.2.4.4). Catalysed by 2-oxoisovalerate dehydrogenase E1 component subunit alpha: pdhA; 2-oxoisovalerate dehydrogenase E1 component subunit beta: KG104_05905, KG104_15275, KG104_17330.
* [Dihydrolipoyllysine-residue succinyltransferase] S-succinyldihydrolipoyllysine => Succinyl-CoA + Enzyme N6-(dihydrolipoyl)lysine. Succinyl-CoA + Enzyme N6-(dihydrolipoyl)lysine <=> CoA + [Dihydrolipoyllysine-residue succinyltransferase] S-succinyldihydrolipoyllysine (R02570, EC 2.3.1.61). Catalysed by multifunctional 2-oxoglutarate metabolism enzyme: KG104_13015.
* (R)-Lipoate => Lipoyl-AMP. ATP + (R)-Lipoate <=> Diphosphate + Lipoyl-AMP (R07770, EC 6.3.1.20). Catalysed by lipoate---protein ligase: KG104_09610.
* Octanoic acid => [Lipoyl-carrier protein E2]-N6-octanoyl-L-lysine. ATP + Octanoic acid + Lipoyl-carrier protein E2 <=> [Lipoyl-carrier protein E2]-N6-octanoyl-L-lysine + AMP + Diphosphate (R12429, EC 6.3.1.20). Catalysed by lipoate---protein ligase: KG104_09610.
* (R)-Lipoate => Lipoylprotein. ATP + (R)-Lipoate + Glycine cleavage system H <=> Lipoylprotein + AMP + Diphosphate (R12433, EC 6.3.1.20). Catalysed by lipoate---protein ligase: KG104_09610.
* Dihydrolipoate => Dihydrolipoyl-AMP. ATP + Dihydrolipoate <=> Dihydrolipoyl-AMP + Diphosphate (R12434). Catalysed by lipoate---protein ligase: KG104_09610.
* (R)-Lipoate => Enzyme N6-(lipoyl)lysine. ATP + (R)-Lipoate + Lipoyl-carrier protein E2 <=> Enzyme N6-(lipoyl)lysine + AMP + Diphosphate (R12449, EC 6.3.1.20). Catalysed by lipoate---protein ligase: KG104_09610.

Name of this pathway: Lipoic acid metabolism - Arthrobacter sunyaminii
KEGG pathway asun00785
Class: Metabolism > Metabolism of cofactors and vitamins

Modules complete in this genome:
* Glycine cleavage system (M00621)
* Pyruvate oxidation, pyruvate => acetyl-CoA (M00307)
* Lipoic acid biosynthesis, plants and bacteria, octanoyl-ACP => dihydrolipoyl-E2/H (M00881)
